Cell wall organisation > lignin > monolignol biosynthesis > caffeoyl-CoA 3-O-methyltransferase (CCoA-OMT)
Solanum tuberosum, MapMan bin assignment (PLAZA 5.0)

Identifier: 21.6.1.4
Parent bin: Cell wall organisation > lignin > monolignol biosynthesis

Genes assigned to this bin (4):
AOMT3, LOC102586472, LOC102595685, PGSC0003DMG400002387
